# Ndrg4
Organism: Rattus norvegicus (translated from human by orthology)
Evidence: text mining, prediction, high-throughput screens or automatic expansion of pathway diagrams; not curated as such by hand
Identifier: D3ZUT8

Text-mined or predicted regulation:
- Transcription factors without a cited paper, each regulates transcription of Ndrg4: A0A8I5ZMQ8, Egr1, Esr1, Fos, Foxa1, Gata2, Hnf4a, Tfap2c [PAZAR, DoRothEA confidence D]; A0A8I6AMA1, A6I0N3, A6JL80, A6K2T4, A6KCI3, Foxj2, Mafg, Mbd2, Neurod1, Nfe2l2, Nfya, Nfyb, Zbtb7a [ReMap, DoRothEA confidence D]